Fructose and mannose metabolism - Legionella sainthelensi
KEGG pathway lsh00051
Organism: Legionella sainthelensi (Prokaryotes > Bacteria > other Gammaproteobacteria > Legionella)
Projected from a reference pathway through KEGG orthologs, so not all of it need apply to this organism.
Class: Metabolism > Carbohydrate metabolism

GDP-Man biosynthesis, Fru-6P => GDP-Man (module M01000, complete in this genome)
Step 1: D-Fructose 6-phosphate <=> D-Mannose 6-phosphate. D-Mannose 6-phosphate <=> D-Fructose 6-phosphate (R00772, EC 5.3.1.8). Catalysed by mannose-1-phosphate guanylyltransferase / mannose-6-phosphate isomerase: CAB17_05050.
Step 2: D-Mannose 6-phosphate <=> D-Mannose 1-phosphate (R01818, EC 5.4.2.8). Catalysed by phosphomannomutase / phosphoglucomutase: CAB17_01790.
Step 3: D-Mannose 1-phosphate => GDP-mannose. GTP + D-Mannose 1-phosphate <=> Diphosphate + GDP-mannose (R00885, EC 2.7.7.13). Catalysed by mannose-1-phosphate guanylyltransferase / mannose-6-phosphate isomerase: CAB17_05050.

Further reactions
D-Fructose 6-phosphate => D-Fructose 1,6-bisphosphate. ATP + D-Fructose 6-phosphate <=> ADP + D-Fructose 1,6-bisphosphate (R00756, EC 2.7.1.11). Catalysed by ATP-dependent phosphofructokinase / diphosphate-dependent phosphofructokinase: CAB17_10335.
D-Fructose 6-phosphate <=> D-Fructose 1,6-bisphosphate. Diphosphate + D-Fructose 6-phosphate <=> Orthophosphate + D-Fructose 1,6-bisphosphate (R00764, EC 2.7.1.90). Catalysed by ATP-dependent phosphofructokinase / diphosphate-dependent phosphofructokinase: CAB17_10335.
D-Fructose 1,6-bisphosphate <=> D-Glyceraldehyde 3-phosphate. D-Fructose 1,6-bisphosphate <=> Glycerone phosphate + D-Glyceraldehyde 3-phosphate (R01068, EC 4.1.2.13). Catalysed by fructose-bisphosphate aldolase, class I: CAB17_00390.
D-Glyceraldehyde 3-phosphate <=> Glycerone phosphate (R01015, EC 5.3.1.1). Catalysed by triosephosphate isomerase (TIM): CAB17_05440.
D-Fructose 1-phosphate <=> Glycerone phosphate + D-Glyceraldehyde (R02568, EC 4.1.2.13). Catalysed by fructose-bisphosphate aldolase, class I: CAB17_00390.
D-Allose 6-phosphate <=> D-Allulose 6-phosphate (R09030, EC 5.3.1.6). Catalysed by ribose 5-phosphate isomerase B: CAB17_14315.

Modules complete in this genome
GDP-Man biosynthesis, Fru-6P => GDP-Man (M01000)
